Isoleucine, leucine, valine biosynthesis in Candidatus Heimdallarchaeum endolithica

Genome GCA_021513715.1 (Asgardarchaeota); 3 of 11 orthologous groups present.

- IlvA, Threonine deaminase (COG1171; EC 4.3.1.19): K9W46_07435 (UJG42238.1, 321 aa), K9W46_09180 (UJG42561.1, 337 aa)
  L-threonine = 2-oxobutanoate + NH4(+)
- IlvE, Branched-chain amino acid aminotransferase (COG0115; EC 2.6.1.42): K9W46_03850 (UJG44319.1, 356 aa)
  L-leucine + 2-oxoglutarate = 4-methyl-2-oxopentanoate + L-glutamate
- AspB, Alanine aminotransferase (COG0436; EC 2.6.1.2): K9W46_02305 (UJG44024.1, 432 aa), K9W46_07525 (UJG42256.1, 401 aa), K9W46_13380 (UJG43350.1, 386 aa)
  L-alanine + 2-oxoglutarate = pyruvate + L-glutamate
Not found in this genome: IlvB (COG0028), IlvH (COG0440), IlvC (COG0059), IlvD (COG0129), LeuA (COG0119), LeuC (COG0065), LeuD (COG0066), TyrB (COG1448)
